A KEGG organism pathway
Organism: Phocaeicola coprophilus (Prokaryotes > Bacteria > Bacteroidota > Phocaeicola)
Genes are placed on KEGG's reference pathway by orthology. The organism may not use every step.

Genes:
I6J50_00595: 16S ribosomal RNA [K01977]
I6J50_03290: 16S ribosomal RNA [K01977]
I6J50_12310: 16S ribosomal RNA [K01977]
I6J50_12555: 16S ribosomal RNA [K01977]
I6J50_13150: 16S ribosomal RNA [K01977]
I6J50_13635: 16S ribosomal RNA [K01977]
I6J50_14845: 16S ribosomal RNA [K01977]
I6J50_00610: 23S ribosomal RNA [K01980]
I6J50_03305: 23S ribosomal RNA [K01980]
I6J50_12295: 23S ribosomal RNA [K01980]
I6J50_12540: 23S ribosomal RNA [K01980]
I6J50_13135: 23S ribosomal RNA [K01980]
I6J50_13620: 23S ribosomal RNA [K01980]
I6J50_14860: 23S ribosomal RNA [K01980]
rrf (I6J50_00615): 5S ribosomal RNA [K01985]
rrf (I6J50_03310): 5S ribosomal RNA [K01985]
rrf (I6J50_12290): 5S ribosomal RNA [K01985]
rrf (I6J50_12535): 5S ribosomal RNA [K01985]
rrf (I6J50_13130): 5S ribosomal RNA [K01985]
rrf (I6J50_13615): 5S ribosomal RNA [K01985]
rrf (I6J50_14865): 5S ribosomal RNA [K01985]
rpsA (I6J50_03870): 30S ribosomal protein S1 [K02945]
rpsB (I6J50_16950): 30S ribosomal protein S2 [K02967]
rpsC (I6J50_14000): 30S ribosomal protein S3 [K02982]
rpsD (I6J50_13900): 30S ribosomal protein S4 [K02986]
rpsE (I6J50_13945): 30S ribosomal protein S5 [K02988]
I6J50_12090: 30S ribosomal protein S6 [K02990]
rpsG (I6J50_14045): 30S ribosomal protein S7 [K02992]
rpsH (I6J50_13960): 30S ribosomal protein S8 [K02994]
rpsI (I6J50_16945): 30S ribosomal protein S9 [K02996]
rpsJ (I6J50_14035): 30S ribosomal protein S10 [K02946]
rpsK (I6J50_13905): 30S ribosomal protein S11 [K02948]
I6J50_14050: 30S ribosomal protein S12 [K02950]
rpsM (I6J50_13910): 30S ribosomal protein S13 [K02952]
rpsN (I6J50_13965): 30S ribosomal protein S14 [K02954]
rpsO (I6J50_15435): 30S ribosomal protein S15 [K02956]
I6J50_03615: 30S ribosomal protein S16 [K02959]
rpsQ (I6J50_13985): 30S ribosomal protein S17 [K02961]
I6J50_12085: 30S ribosomal protein S18 [K02963]
rpsS (I6J50_14010): 30S ribosomal protein S19 [K02965]
I6J50_13355: 30S ribosomal protein S20 [K02968]
I6J50_14185: 30S ribosomal protein S21 [K02970]
I6J50_14125: 50S ribosomal protein L1 [K02863]
rplB (I6J50_14015): 50S ribosomal protein L2 [K02886]
rplC (I6J50_14030): 50S ribosomal protein L3 [K02906]
rplD (I6J50_14025): 50S ribosomal protein L4 [K02926]
rplE (I6J50_13970): 50S ribosomal protein L5 [K02931]
rplF (I6J50_13955): 50S ribosomal protein L6 [K02933]
I6J50_12080: 50S ribosomal protein L9 [K02939]
I6J50_14120: 50S ribosomal protein L10 [K02864]
rplK (I6J50_14130): 50S ribosomal protein L11 [K02867]
rplL (I6J50_14115): 50S ribosomal protein L7/L12 [K02935]
rplM (I6J50_16940): 50S ribosomal protein L13 [K02871]
rplN (I6J50_13980): 50S ribosomal protein L14 [K02874]
rplO (I6J50_13935): 50S ribosomal protein L15 [K02876]
rplP (I6J50_13995): 50S ribosomal protein L16 [K02878]
rplQ (I6J50_13890): 50S ribosomal protein L17 [K02879]
I6J50_13950: 50S ribosomal protein L18 [K02881]
rplS (I6J50_11690): 50S ribosomal protein L19 [K02884]
rplT (I6J50_08450): 50S ribosomal protein L20 [K02887]
rplU (I6J50_02960): 50S ribosomal protein L21 [K02888]
rplV (I6J50_14005): 50S ribosomal protein L22 [K02890]
rplW (I6J50_14020): 50S ribosomal protein L23 [K02892]
rplX (I6J50_13975): 50S ribosomal protein L24 [K02895]
I6J50_03050: 50S ribosomal protein L25/general stress protein Ctc [K02897]
rpmA (I6J50_02965): 50S ribosomal protein L27 [K02899]
I6J50_06095: 50S ribosomal protein L28 [K02902]
rpmC (I6J50_13990): 50S ribosomal protein L29 [K02904]
rpmD (I6J50_13940): 50S ribosomal protein L30 [K02907]
I6J50_00500: type B 50S ribosomal protein L31 [K02909]
rpmF (I6J50_13105): 50S ribosomal protein L32 [K02911]
rpmG (I6J50_06100): 50S ribosomal protein L33 [K02913]
rpmH (I6J50_13420): 50S ribosomal protein L34 [K02914]
rpmI (I6J50_08455): 50S ribosomal protein L35 [K02916]
ykgO (I6J50_13915): type B 50S ribosomal protein L36 [K02919]

This pathway is Ribosome - Phocaeicola coprophilus.
KEGG pathway pcop03010
Class: Genetic Information Processing > Translation
